phosphatidylcholine biosynthesis I

Organism: Zea mays
Source: MaizeCyc Gramene table (computationally predicted pathway/genome database)

Reactions in order:
1. choline + ATP => H+ + phosphocholine + ADP (EC 2.7.1.32; CHOLINE-KINASE-RXN)
   enzyme: Ethanolamine kinase, encoded by GBWI-76415, GBWI-63900, GBWI-54684, GBWI-50202, GBWI-72819
2. H+ + phosphocholine + CTP => CDP-choline + diphosphate (EC 2.7.7.15; 2.7.7.15-RXN)
   enzyme: Choline-phosphate cytidylyltransferase, encoded by GBWI-69563, GBWI-49363, GBWI-66331, GBWI-84429
3. a 1,2-diacyl-sn-glycerol + CDP-choline => a phosphatidylcholine + CMP + H+ (EC 2.7.8.2; RXN-5781)
   enzyme: Diacylglycerol cholinephosphotransferase, encoded by GBWI-66042
   enzyme: Ethanolaminephosphotransferase, encoded by GBWI-62504

Genes (11): GBWI-76415, GBWI-63900, GBWI-54684, GBWI-50202, GBWI-72819, GBWI-69563, GBWI-49363, GBWI-66331, GBWI-84429, GBWI-66042, GBWI-62504

Identifier: PWY3O-450
Synonyms: CDP-choline pathway; Kennedy pathway
Pathway class: Phosphatidylcholine Biosynthesis
Evidence in the reference record: author statement, computational
References: PMID 16807089

Summary (from the reference record of this pathway):
General Background Phosphatidylcholine is one of the major constituents of membrane phospholipids in eukaryotes (see phospholipid biosynthesis II). It is also present in the membranes of some bacteria. The phosphatidylcholine biosynthetic pathways vary among different organisms. At least four alternative routes have been reported in plants (see 1-4 below, [PMID 16666397, 16666464, 11115895, 7998981, 15147879]). Additional routes were reported in animals and yeast (see 1 and 5 below, [PMID 438165, 16246068] and reviewed in [PMID 18204095, 17010666]) and bacteria (see 1, 5 and 6 below, [PMID 10858449, 14756787] and reviewed in [PMID 14663079, 20656373]). 1) The first pathway (depicted here) is a branch of the Kennedy pathway for the de novo biosynthesis of phosphatidylethanolamine (a phosphatidylethanolamine) and phosphatidylcholine (a phosphatidylcholine) in eukaryotes (reviewed in [PMID 20503434]) (see also phosphatidylethanolamine biosynthesis II). 2) The second pathway (phosphatidylcholine biosynthesis II) depends on three consecutive N-methylation steps that are carried out on phospho-bases, phosphoethanolamine, phospho-N-methylethanolamine, and phospho-N-dimethylethanolamine. 3) The third pathway (phosphatidylcholine biosynthesis III) depends on an initial N-methylation with phospho-base phosphoethanolamine, and followed by two downstream N-methylations on phosphatidyl-bases, phosphatidyl-N-methylethanolamine and phosphatidyl-N-dimethylethanolamine. In plants, phosphatidyl-N-methylethanolamine is believed to be derived from CDP-methylethanolamine, whereas in animals, it is a direct methylation product from phosphatidylethanolamine [PMID 438165]. 4) The fourth pathway (phosphatidylcholine biosynthesis IV) depends on two N-methylations with phospho-base phosphoethanolamine and phospho-N-methylethanolamine, followed by a downstream N-methylation on phosphatidyl-base phosphatidyl-N-dimethylethanolamine. 5) The fifth pathway (phosphatidylcholine biosynthesis V) depends on the direct conversion of the phosphatidyl-base phosphatidylethanolamine to phosphatidylcholine by successive methylations. 6) The sixth pathway (phosphatidylcholine biosynthesis VI) involves a one-step direct condensation of choline with CDP-diacylglycerol to form phosphatidylcholine by the bacterial enzyme phosphatidylcholine synthase (EC 2.7.8.24). About This Pathway This pathway depends on choline kinase and on the availability of choline. Animals obtain choline, an essential nutrient, primarily from the diet. They can also produce choline by conversion of phosphatidylethanolamine to phosphatidylcholine (see 5 above) followed by catabolism of phosphatidylcholine to choline (see pathway phospholipases) (reviewed in [PMID 18204095]). The yeast Saccharomyces cerevisiae also utilizes the pathway shown here, although the methylation pathway shown in phosphatidylcholine biosynthesis V is its primary pathway. In the pathway shown here, either exogenous choline is taken up by active transport, or endogenous choline can be obtained from phosphatidylcholine turnover (reviewed in [PMID 17010666, 16246068]). It is generally accepted that plants produce phosphatidylcholine via a mixed CDP-choline and methylation pathway (in [PMID 15147879]) (see pathway superpathway of phosphatidylcholine biosynthesis). Choline kinase activity has been reported from a number of plants such as Arabidopsis [PMID 15147879], soybean [PMID 8934624] and castor bean [PMID 2925673]. In Arabidopsis, this pathway is significant when the plants are under salt stress [PMID 2925673]. In addition, this pathway has been identified in the bacterium Treponema denticola [PMID 14756787].
